Organism: Denitratisoma oestradiolicum. Proteins placed by automatic annotation (unreviewed entries).

Member: glucose-1-phosphate adenylyltransferase (EC 2.7.7.27). Genes: glgC (DENOEST_3578, A0A6S6YT84)
  alpha-D-glucose 1-phosphate + ATP + H(+) = ADP-alpha-D-glucose + diphosphate [RHEA:12120]
Member: starch synthase (EC 2.4.1.21). Genes: glgA (DENOEST_3583, A0A6S6Y5G3)
  [(1->4)-alpha-D-glucosyl](n) + ADP-alpha-D-glucose = [(1->4)-alpha-D-glucosyl](n+1) + ADP + H(+) [RHEA:18189]
Other members. Genes: glgB (DENOEST_3577, A0A6S6Y1L0)

Pathway: glycogen biosynthesis (glycan biosynthesis) in Denitratisoma oestradiolicum.
